Propanoyl-CoA degradation in Bradyrhizobium sacchari

Class: Metabolic intermediate metabolism. Proteins placed by automatic annotation (unreviewed entries).

Sub-pathway: succinyl-CoA from propanoyl-CoA
Step 1 of 3: propionyl-CoA carboxylase (EC 6.4.1.3). Genes: FBZ95_103569 (A0A560IAD0)
  propanoyl-CoA + hydrogencarbonate + ATP = (S)-methylmalonyl-CoA + ADP + phosphate + H(+) [RHEA:23720]
